Organism: Rubrivivax gelatinosus IL144. Proteins placed by automatic annotation (unreviewed entries).

Member: apolipoprotein N-acyltransferase (EC 2.3.1.269). Genes: lnt (RGE_43680, I0HXG7)
  N-terminal S-1,2-diacyl-sn-glyceryl-L-cysteinyl-[lipoprotein] + a glycerophospholipid = N-acyl-S-1,2-diacyl-sn-glyceryl-L-cysteinyl-[lipoprotein] + a 2-acyl-sn-glycero-3-phospholipid + H(+) [RHEA:48228]

Pathway: lipoprotein biosynthesis (N-acyl transfer) (protein modification) in Rubrivivax gelatinosus IL144.
